One subsystem of AGORA2 Variovorax paradoxus H108, a genome-scale metabolic model of Variovorax paradoxus H108, version 2.01: 28 reactions and 58 genes.

- 5-Deoxyadenosine + H2O → 5-deoxyribose + Adenine in the cytosol. 5-deoxyadenosine nuclosidase, no gene assigned.
- trans-Aconitate + S-Adenosyl-L-methionine → E-3-carboxy-2-pentenedioate 6-methyl ester + S-Adenosyl-L-homocysteine in the cytosol. Trans-aconitate methyltransferase (EC 2.1.1.144), encoded by APR47_RS31935.
- N(2)-acetyl-L-ornithine + 2-Oxoglutarate ⇌ 2-acetamido-5-oxopentanoate + L-glutamate in the cytosol. acetylornithine transaminase (EC 2.6.1.11), encoded by APR47_RS33930.
- ATP + L-glutamate → ADP + L-Glutamate 5-phosphate in the cytosol. glutamate 5-kinase (EC 2.7.2.11), encoded by APR47_RS15230.
- L-Glutamate 5-phosphate + H+ + NADPH ⇌ L-Glutamate 5-semialdehyde + NADP+ + phosphate in the cytosol. Glutamate-5-semialdehyde dehydrogenase, reversible (EC 1.2.1.41), encoded by APR47_RS39345.
- N(2)-acetyl-L-ornithine + L-glutamate ⇌ N-acetyl-L-glutamate(2-) + Ornithine in the cytosol. ornithine transacetylase (EC 2.3.1.35), encoded by APR47_RS15315.
- N-acetyl-L-glutamate(2-) + ATP → N-acetyl-L-gamma-glutamyl phosphate(3-) + ADP in the cytosol. acetylglutamate kinase (EC 2.7.2.8), encoded by APR47_RS07110.
- Ornithine → Ammonium + L-proline in the cytosol. ornithine cyclodeaminase (EC 4.3.1.12), encoded by APR47_RS37165 or APR47_RS11135 or APR47_RS35600 or APR47_RS15330 or APR47_RS26480.
- NADP+ + L-proline ⇌ 1-Pyrroline-5-carboxylate + 2 H+ + NADPH in the cytosol. L-ProlineNADP+ 5-oxidoreductase (EC 1.5.1.2), encoded by APR47_RS10360.
- 2-Oxoglutarate + O2 + L-proline → trans-4-hydroxy-L-proline + CO2 + Succinate in the cytosol. L-Proline,2-oxoglutarate:oxygen oxidoreductase (4-hydroxylating) (EC 1.14.11.2), encoded by APR47_RS36755 or APR47_RS18140.
- trans-4-hydroxy-L-proline ⇌ cis-4-Hydroxy-D-proline in the cytosol. trans-4-Hydroxy-L-proline 2-epimerase (EC 5.1.1.8), encoded by APR47_RS17375.
- cis-4-Hydroxy-D-proline + O2 → 1-Pyrroline-4-hydroxy-2-carboxylate + Hydrogen peroxide + H+ in the cytosol. cis-4-Hydroxy-D-proline:oxygen oxidoreductase (deaminating) (EC 1.4.3.3), encoded by APR47_RS17370.
- 1-Pyrroline-4-hydroxy-2-carboxylate + H2O + H+ ⇌ 2,5-Dioxopentanoate + Ammonium in the cytosol. 1-Pyrroline-4-hydroxy-2-carboxylate aminohydrolase (decyclizing) (EC 3.5.4.22), encoded by APR47_RS17385.
- trans-4-hydroxy-L-proline + FAD ⇌ L-1-Pyrroline-3-hydroxy-5-carboxylate + FADH2 + H+ in the cytosol. Proline dehydrogenase (trans-4-Hydroxy-L-proline) (EC 1.5.99.8), encoded by APR47_RS22590.
- NAD+ + L-proline → 1-Pyrroline-5-carboxylate + 2 H+ + NADH in the cytosol. L-ProlineNAD+ 5-Oxidoreductase (EC 1.5.1.2, 1.5.99.8), encoded by APR47_RS10360.
- FAD + L-proline → 1-Pyrroline-5-carboxylate + FADH2 + H+ in the cytosol. Proline Dehydrogenase (EC 1.5.-.-, 1.5.99.8), encoded by APR47_RS22590.
- S-Adenosyl-L-methionine + H+ → S-Adenosylmethioninamine + CO2 in the cytosol. Adenosylmethionine Decarboxylase (EC 4.1.1.50), encoded by APR47_RS17490.
- Allophanate + H2O + 3 H+ → 2 CO2 + 2 Ammonium in the cytosol. allophanate hydrolase (EC 3.5.1.54), encoded by APR47_RS43620 or ((APR47_RS32485 or APR47_RS24745 or APR47_RS36840 or APR47_RS38445) and (APR47_RS32480 or APR47_RS36840 or APR47_RS38450 or APR47_RS24750)).
- 4-Guanidinobutanamide + H2O → 4-Guanidinobutanoate + Ammonium in the cytosol. amidase (EC 3.5.1.4), encoded by APR47_RS12040 or APR47_RS08980.
- H2O + 2-Phenylacetamide → Ammonium + phenylacetate in the cytosol. amidase (EC 3.5.1.4), encoded by APR47_RS08980 or APR47_RS12040.
- Acetamide + H2O → Acetate + Ammonium in the cytosol. amidase (EC 3.5.1.4), encoded by APR47_RS12040 or APR47_RS08980.
- Acrylamide + H2O → acrylate + Ammonium in the cytosol. amidase (EC 3.5.1.4), encoded by APR47_RS08980 or APR47_RS12040.
- L-arginine + H+ → agmatinium(2+) + CO2 in the cytosol. arginine decarboxylase (EC 4.1.1.19), encoded by APR47_RS31320.
- 2-Oxoglutarate + erythro-4-hydroxy-L-glutamate(1-) → 4-hydroxy-2-oxoglutarate(2-) + L-glutamate in the cytosol. L-Erythro-4-Hydroxyglutamate:2-Oxoglutarate Aminotransferase (EC 2.6.1.1), encoded by APR47_RS23770 or APR47_RS40860 or APR47_RS04235 or APR47_RS16575 or APR47_RS41200 or APR47_RS32850 or APR47_RS42755 or APR47_RS10000 or APR47_RS30870 or APR47_RS21215 or APR47_RS10865 or APR47_RS20835 or APR47_RS11665 or APR47_RS07815 or APR47_RS41070 or APR47_RS32125 or APR47_RS07230.
- 4-hydroxy-2-oxoglutarate(2-) ⇌ glyoxylate + Pyruvate in the cytosol. 2-dehydro-3-deoxy-phosphogluconate aldolase (EC 4.1.2.14), encoded by APR47_RS33025 and APR47_RS33025.
- 5-Methylthioadenosine + H2O → 5-Methylthio-D-ribose + Adenine in the cytosol. methylthioadenosine nucleosidase (EC 3.2.2.16), encoded by (APR47_RS34300 or APR47_RS41415) and (APR47_RS34300 or APR47_RS41415).
- H2O + N2-Succinyl-L-glutamate → L-glutamate + Succinate in the cytosol. Succinylglutamate desuccinylase (EC 3.5.1.96), encoded by APR47_RS19920.
- H2O + 2 H+ + Urea → CO2 + 2 Ammonium in the cytosol. urease (EC 3.5.1.5), encoded by (APR47_RS26180 and APR47_RS26200 and APR47_RS26190) or (APR47_RS26170 and APR47_RS26175 and APR47_RS26165 and APR47_RS09635).

Subsystem: Arginine and proline metabolism